Phosphotransferase system (PTS) - Frigoriglobus tundricola
KEGG pathway ftj02060
Organism: Frigoriglobus tundricola (Prokaryotes > Bacteria > Planctomycetota > Frigoriglobus)
The steps and any description are KEGG's general ones. This genome's genes are matched to them by orthology.
Class: Environmental Information Processing > Membrane transport

The phosphoenolpyruvate (PEP)-dependent phosphotransferase system (PTS) is a major mechanism used by bacteria for uptake of carbohydrates, particularly hexoses, hexitols, and disaccharides, where the source of energy is from PEP. The PTS consists of two general components, enzyme I (EI) and histidine phosphocarrier protein (HPr), and of membrane-bound sugar specific permeases (enzymes II). Each enzyme II (EII) complex consists of one or two hydrophobic integral membrane domains (domains C and D) and two hydrophilic domains (domains A and B). EII complexes may exist as distinct proteins or as a single multidomain protein. The PTS catalyzes the uptake of carbohydrates and their conversion into their respective phosphoesters during transport. There are four successive phosphoryl transfers in the PTS. Initial autophosphorylation of EI, using PEP as a substrate, is followed by transfer of the phosphoryl group from EI to HPr. EIIA catalyzes the self-phosphoryl transfer from HPr after which the phosphoryl group is transferred to histidine or cysteine residues of EIIB. The sugar is transported through the membrane-bound EIIC and is phosphorylated by the appropriate sugar-specific EIIB.

Interactions and regulation (reference wiring, genes placed by orthology)
Nitrogen is linked to FTUN_1220 [ptsN] (relation type not given).

Genes
FTUN_1218: Phosphoenolpyruvate-protein phosphotransferase of PTS system [K08483; EC 2.7.3.9]
FTUN_1220: fructose-specific EIIABC component of PTS system [K02806; EC 2.7.1.-]
